One subsystem of AGORA2 Bacteroides clarus ERR2230074, a genome-scale metabolic model of Bacteroides clarus ERR2230074, version 2.01: 3 reactions and 2 genes.

1. Acetylornithine deacetylase, reversible, EC 3.5.1.14, 3.5.1.16
   N(2)-acetyl-L-ornithine + H2O <-> Acetate + Ornithine  (cytosol)
   Genes: ERR2230074.contigs.RAST.CDS.1198

2. N-acetyl-g-glutamyl-phosphate reductase, EC 1.2.1.38
   2-acetamido-5-oxopentanoate + NADP+ + phosphate <-> N-acetyl-L-gamma-glutamyl phosphate(3-) + H+ + NADPH  (cytosol)
   Genes: ERR2230074.contigs.RAST.CDS.164

3. L-Glutamate 5-Semialdehyde Dehydratase (Spontaneous)
   L-Glutamate 5-semialdehyde -> 1-Pyrroline-5-carboxylate + H2O + H+  (cytosol)

Subsystem: Urea cycle